CTP biosynthesis via de novo pathway in Jiangella rhizosphaerae

Class: Pyrimidine metabolism. Proteins placed by automatic annotation (unreviewed entries).

Sub-pathway: UDP from UMP (UMPK route)
Step 1 of 1: UMP kinase (EC 2.7.4.22). Genes: pyrH (DY240_02715, A0A418KVS6)
  UMP + ATP = UDP + ADP [RHEA:24400]

Sub-pathway: CTP from UDP
Step 2 of 2: CTP synthase (glutamine hydrolyzing) (EC 6.3.4.2). Genes: pyrG (DY240_07530, A0A418KTN6)
  UTP + L-glutamine + ATP + H2O = CTP + L-glutamate + ADP + phosphate + 2 H(+) [RHEA:26426]
  UTP + NH4(+) + ATP = CTP + ADP + phosphate + 2 H(+) [RHEA:16597]
  L-glutamine + H2O = L-glutamate + NH4(+) [RHEA:15889]
